Propanoate degradation in Bifidobacterium tissieri

Class: Organic acid metabolism. Proteins placed by automatic annotation (unreviewed entries).

Member: aconitate hydratase (EC 4.2.1.3). Genes: BTIS_1953 (A0A261F8W8)
  citrate = D-threo-isocitrate [RHEA:10336]
Member: 3-isopropylmalate dehydratase (EC 4.2.1.33). Genes: leuC (BTIS_0361, A0A261FHJ5)
  (2R,3S)-3-isopropylmalate = (2S)-2-isopropylmalate [RHEA:32287]
